Tetrahydrofolate interconversion in Salinihabitans flavidus

Class: One-carbon metabolism. Proteins placed by automatic annotation (unreviewed entries).

Member: glycine hydroxymethyltransferase (EC 2.1.2.1); D-alanine 2-hydroxymethyltransferase (EC 2.1.2.7). Genes: glyA (SAMN04490248_10635, A0A1H8Q6U3)
  (6R)-5,10-methylene-5,6,7,8-tetrahydrofolate + glycine + H2O = (6S)-5,6,7,8-tetrahydrofolate + L-serine [RHEA:15481]
  (6R)-5,10-methylene-5,6,7,8-tetrahydrofolate + D-alanine + H2O = 2-methylserine + (6S)-5,6,7,8-tetrahydrofolate [RHEA:10064]
Member: methylenetetrahydrofolate reductase (NADH) (EC 1.5.1.54); methylenetetrahydrofolate reductase [NAD(P)H] (EC 1.5.1.20). Genes: SAMN04490248_105179 (A0A1H8PWZ4), SAMN04490248_11660 (A0A1H8TQD2), SAMN04490248_1535 (A0A1H8WBI6)
  (6S)-5-methyl-5,6,7,8-tetrahydrofolate + NAD(+) = (6R)-5,10-methylene-5,6,7,8-tetrahydrofolate + NADH + H(+) [RHEA:19821]
Member: formate--tetrahydrofolate ligase (EC 6.3.4.3). Genes: fhs (SAMN04490248_10813, A0A1H8R6D4)
  (6S)-5,6,7,8-tetrahydrofolate + formate + ATP = (6R)-10-formyltetrahydrofolate + ADP + phosphate [RHEA:20221]
Member: methylenetetrahydrofolate dehydrogenase (NADP(+)) (EC 1.5.1.5); methenyltetrahydrofolate cyclohydrolase (EC 3.5.4.9). Genes: folD (SAMN04490248_10814, A0A1H8R5M9)
  (6R)-5,10-methylene-5,6,7,8-tetrahydrofolate + NADP(+) = (6R)-5,10-methenyltetrahydrofolate + NADPH [RHEA:22812]
  (6R)-5,10-methenyltetrahydrofolate + H2O = (6R)-10-formyltetrahydrofolate + H(+) [RHEA:23700]
